[NiFe] hydrogenase maturation in Thermobrachium celere DSM 8682

Class: Protein modification. Proteins placed by automatic annotation (unreviewed entries).

Member. Genes: TCEL_00205 (R7RQ31)
  C-terminal L-cysteinyl-[HypE protein] + carbamoyl phosphate + ATP + H2O = C-terminal S-carboxamide-L-cysteinyl-[HypE protein] + AMP + phosphate + diphosphate + H(+) [RHEA:55636]
